Reactions with no subsystem in unclassified Lachnoclostridium (metagenomic species pangenome msp_0233) (part 3 of 3)
Subsystem of Gut microbiome atlas model msp_0233, a genome-scale metabolic model of unclassified Lachnoclostridium (metagenomic species pangenome msp_0233). It holds 473 reactions.

322. cyclopropane fatty acid synthase (Phosphatidylethanolamine, n-C16:0) (rxn08206), EC 2.1.1.79
   2 S-Adenosyl-L-methionine + phosphatidylethanolamine dihexadec-9enoyl -> 2 S-Adenosyl-homocysteine + 3 H+ + cyclopropane phosphatidylethanolamine dihexadec-9,10-cyclo-anoyl  (cytosol)

323. cyclopropane fatty acid synthase (Phosphatidylglycerol, n-C16:0) (rxn08207), EC 2.1.1.79
   2 S-Adenosyl-L-methionine + Phosphatidylglycerol dihexadec-9-enoyl -> 2 S-Adenosyl-homocysteine + 2 H+ + cyclopropane phosphatidylglycerol dihexadec-9,10-cyclo-anoyl  (cytosol)

324. cyclopropane fatty acid synthase (Phosphatidylethanolamine, n-C18:0) (rxn08208), EC 2.1.1.79
   2 S-Adenosyl-L-methionine + phosphatidylethanolamine dioctadec-11-enoyl -> 2 S-Adenosyl-homocysteine + 3 H+ + cyclopropane phosphatidylethanolamine dioctadec-11,12-cyclo-anoyl  (cytosol)

325. cyclopropane fatty acid synthase (Phosphatidylglycerol, n-C18:0) (rxn08209), EC 2.1.1.79
   2 S-Adenosyl-L-methionine + Phosphatidylglycerol dioctadec-11-enoyl -> 2 S-Adenosyl-homocysteine + 2 H+ + cyclopropane phosphatidylglycerol dioctadec-11,12-cyclo-anoyl  (cytosol)

326. diacylglycerol kinase (n-C12:0) (rxn08294), EC 2.7.1.107
   ATP + 1,2-Diacyl-sn-glycerol didodecanoyl -> ADP + 1,2-didodecanoyl-sn-glycerol 3-phosphate  (cytosol)

327. diacylglycerol kinase (n-C14:0) (rxn08295), EC 2.7.1.107
   ATP + 1,2-Diacyl-sn-glycerol ditetradecanoyl -> ADP + 1,2-ditetradecanoyl-sn-glycerol 3-phosphate  (cytosol)

328. diacylglycerol kinase (n-C14:1) (rxn08296), EC 2.7.1.107
   ATP + 1,2-Diacyl-sn-glycerol ditetradec-7-enoyl -> ADP + 1,2-ditetradec-7-enoyl-sn-glycerol 3-phosphate  (cytosol)

329. diacylglycerol kinase (n-C16:0) (rxn08297), EC 2.7.1.107
   ATP + 1,2-Diacyl-sn-glycerol dihexadecanoyl -> ADP + 1,2-dihexadecanoyl-sn-glycerol 3-phosphate  (cytosol)

330. diacylglycerol kinase (n-C16:1) (rxn08298), EC 2.7.1.107
   ATP + 1,2-Diacyl-sn-glycerol dihexadec-9-enoyl -> ADP + 1,2-dihexadec-9-enoyl-sn-glycerol 3-phosphate  (cytosol)

331. diacylglycerol kinase (n-C18:0) (rxn08299), EC 2.7.1.107
   ATP + 1,2-Diacyl-sn-glycerol dioctadecanoyl -> ADP + 1,2-dioctadecanoyl-sn-glycerol 3-phosphate  (cytosol)

332. diacylglycerol kinase (n-C18:1) (rxn08300), EC 2.7.1.107
   ATP + 1,2-Diacyl-sn-glycerol dioctadec-11-enoyl -> ADP + 1,2-dioctadec-11-enoyl-sn-glycerol 3-phosphate  (cytosol)

333. enoyl-[acyl-carrier-protein] reductase (NADH) (n-C12:1) (rxn08386), EC 1.3.1.9
   NADH + H+ + trans-3-cis-5-dodecenoyl-[acyl-carrier protein] -> NAD + cis-dodec-5-enoyl-[acyl-carrier protein]  (cytosol)

334. enoyl-[acyl-carrier-protein] reductase (NADH) (n-C14:1) (rxn08390), EC 1.3.1.9
   NADH + H+ + trans-3-cis-7-myristoleoyl-[acyl-carrier protein] -> NAD + Tetradecenoyl-ACP  (cytosol)

335. enoyl-[acyl-carrier-protein] reductase (NADH) (n-C16:1) (rxn08394), EC 1.3.1.9
   NADH + H+ + trans-3-cis-9-palmitoleoyl-[acyl-carrier protein] -> NAD + Hexadecenoyl-ACP  (cytosol)

336. enoyl-[acyl-carrier-protein] reductase (NADH) (n-C18:0) (rxn08396), EC 1.3.1.9
   NADH + H+ + trans-octadec-2-enoyl-[acyl-carrier protein] -> NAD + Octadecanoyl-ACP  (cytosol)

337. enoyl-[acyl-carrier-protein] reductase (NADH) (n-C18:1) (rxn08398), EC 1.3.1.9
   NADH + H+ + trans-3-cis-11-vacceoyl-[acyl-carrier protein] -> NAD + Octadecenoyl-ACP  (cytosol)

338. 3-hydroxyacyl-CoA dehydratase (3-hydroxyoctadecanoyl-CoA) (rxn08413), EC 4.2.1.17
   H2O + (2E)-Octadecenoyl-CoA -> (S)-3-Hydroxyoctadecanoyl-CoA  (cytosol)

339. fatty-acid-CoA ligase (decanoate transport via vectoral Co-A coupling) (rxn08448), EC 6.2.1.3
   ATP + CoA + H+ + Decanoate -> PPi + AMP + Decanoyl-CoA  (cytosol)

340. fatty-acid-CoA ligase (hexanoate transport via vectoral Co-A coupling) (rxn08456), EC 6.2.1.3
   ATP + CoA + H+ + Hexanoate -> PPi + AMP + Hexanoyl-CoA  (cytosol)

341. fatty-acid-CoA ligase (octanoate transport via vectoral Co-A coupling) (rxn08457), EC 6.2.1.3
   ATP + CoA + H+ + octanoate -> PPi + AMP + Octanoyl-CoA  (cytosol)

342. Glycerophosphodiester phosphodiesterase (Glycerophosphoserine) (rxn08668), EC 3.1.4.46
   H2O + Glycerophosphoserine -> L-Serine + Glycerol-3-phosphate  (cytosol)

343. Lysophospholipase L1 (2-acylglycerophosphoethanolamine, n-C12:0) (periplasm) (rxn08803), EC 3.1.1.5
   H2O + 1-Acyl-sn-glycero-3-phosphoethanolamine dodecanoyl -> H+ + Glycerophosphoethanolamine + ddca  (cytosol)

344. Lysophospholipase L1 (2-acylglycerophosphoethanolamine, n-C14:0) (periplasm) (rxn08804), EC 3.1.1.5
   H2O + 1-Acyl-sn-glycero-3-phosphoethanolamine tetradecanoyl -> H+ + Glycerophosphoethanolamine + Myristic acid  (cytosol)

345. Lysophospholipase L1 (2-acylglycerophosphoethanolamine, n-C14:1) (periplasm) (rxn08805), EC 3.1.1.5
   H2O + 1-Acyl-sn-glycero-3-phosphoethanolamine tetradec-7-enoyl -> H+ + Glycerophosphoethanolamine + tetradecenoate  (cytosol)

346. Lysophospholipase L1 (2-acylglycerophosphoethanolamine, n-C16:0) (periplasm) (rxn08806), EC 3.1.1.5
   H2O + 1-Acyl-sn-glycero-3-phosphoethanolamine hexadecanoyl -> H+ + Palmitate + Glycerophosphoethanolamine  (cytosol)

347. Lysophospholipase L1 (2-acylglycerophosphoethanolamine, n-C16:1) (periplasm) (rxn08807), EC 3.1.1.5
   H2O + 1-Acyl-sn-glycero-3-phosphoethanolamine hexadec-9-enoyl -> H+ + Glycerophosphoethanolamine + hexadecenoate  (cytosol)

348. Lysophospholipase L1 (2-acylglycerophosphoethanolamine, n-C18:0) (periplasm) (rxn08808), EC 3.1.1.5
   H2O + H+ + L-2-Lysophosphatidylethanolamine -> Glycerophosphoethanolamine + ocdca  (cytosol)

349. Lysophospholipase L1 (2-acylglycerophosphoethanolamine, n-C18:1) (periplasm) (rxn08809), EC 3.1.1.5
   H2O + L-2-Lysophosphatidylethanolamine -> H+ + Glycerophosphoethanolamine + octadecenoate  (cytosol)

350. Lysophospholipase L1 (2-acylglycerophosphoglycerol, n-C12:0) (periplasm) (rxn08810), EC 3.1.1.5
   H2O + 1-Acyl-sn-glycero-3-phosphoglycerol dodecanoyl -> H+ + ddca + Glycerophosphoglycerol  (cytosol)

351. Glycerophosphodiester phosphodiesterase (Glycerophosphoglycerol) (rxn08669), EC 3.1.4.46
   H2O + Glycerophosphoglycerol -> Glycerol-3-phosphate + Glycerol  (cytosol)

352. Lysophospholipase L1 (2-acylglycerophosphoglycerol, n-C14:0) (periplasm) (rxn08811), EC 3.1.1.5
   H2O + 1-Acyl-sn-glycero-3-phosphoglycerol tetradecanoyl -> H+ + Glycerophosphoglycerol + Myristic acid  (cytosol)

353. Lysophospholipase L1 (2-acylglycerophosphoglycerol, n-C14:1) (periplasm) (rxn08812), EC 3.1.1.5
   H2O + 1-Acyl-sn-glycero-3-phosphoglycerol tetradec-7-enoyl -> H+ + Glycerophosphoglycerol + tetradecenoate  (cytosol)

354. Lysophospholipase L1 (2-acylglycerophosphoglycerol, n-C16:0) (periplasm) (rxn08813), EC 3.1.1.5
   H2O + 1-Acyl-sn-glycero-3-phosphoglycerol hexadecanoyl -> H+ + Palmitate + Glycerophosphoglycerol  (cytosol)

355. Lysophospholipase L1 (2-acylglycerophosphoglycerol, n-C16:1) (periplasm) (rxn08814), EC 3.1.1.5
   H2O + 1-Acyl-sn-glycero-3-phosphoglycerol hexadec-9-enoyl -> H+ + Glycerophosphoglycerol + hexadecenoate  (cytosol)

356. Lysophospholipase L1 (2-acylglycerophosphoglycerol, n-C18:0) (periplasm) (rxn08815), EC 3.1.1.5
   H2O + 1-Acyl-sn-glycero-3-phosphoglycerol octadecanoyl -> H+ + ocdca + Glycerophosphoglycerol  (cytosol)

357. Lysophospholipase L1 (2-acylglycerophosphoglycerol, n-C18:1) (periplasm) (rxn08816), EC 3.1.1.5
   H2O + 1-Acyl-sn-glycero-3-phosphoglycerol octadec-11-enoyl -> H+ + Glycerophosphoglycerol + octadecenoate  (cytosol)

358. Lysophospholipase L2 (2-acylglycerophosphotidate, n-C12:0) (rxn08817), EC 3.1.1.5
   H2O + 2-dodecanoyl-sn-glycerol 3-phosphate -> H+ + Glycerol-3-phosphate + ddca  (cytosol)

359. Lysophospholipase L2 (2-acylglycerophosphotidate, n-C14:0) (rxn08818), EC 3.1.1.5
   H2O + 2-tetradecanoyl-sn-glycerol 3-phosphate -> H+ + Glycerol-3-phosphate + Myristic acid  (cytosol)

360. Lysophospholipase L2 (2-acylglycerophosphotidate, n-C14:1) (rxn08819), EC 3.1.1.5
   H2O + 2-tetradec-7-enoyl-sn-glycerol 3-phosphate -> H+ + Glycerol-3-phosphate + tetradecenoate  (cytosol)

361. Lysophospholipase L2 (2-acylglycerophosphotidate, n-C16:0) (rxn08820), EC 3.1.1.5
   H2O + 2-hexadecanoyl-sn-glycerol 3-phosphate -> H+ + Glycerol-3-phosphate + Palmitate  (cytosol)

362. Lysophospholipase L2 (2-acylglycerophosphotidate, n-C16:1) (rxn08821), EC 3.1.1.5
   H2O + 2-hexadec-9-enoyl-sn-glycerol 3-phosphate -> H+ + Glycerol-3-phosphate + hexadecenoate  (cytosol)

363. Lysophospholipase L2 (2-acylglycerophosphotidate, n-C18:0) (rxn08822), EC 3.1.1.5
   H2O + 2-octadecanoyl-sn-glycerol 3-phosphate -> H+ + Glycerol-3-phosphate + ocdca  (cytosol)

364. Lysophospholipase L2 (2-acylglycerophosphotidate, n-C18:1) (rxn08823), EC 3.1.1.5
   H2O + 2-octadec-11-enoyl-sn-glycerol 3-phosphate -> H+ + Glycerol-3-phosphate + octadecenoate  (cytosol)

365. Lysophospholipase L2 (2-acylglycerophosphoethanolamine, n-C12:0) (rxn08838), EC 3.1.1.5
   H2O + 2-Acyl-sn-glycero-3-phosphoethanolamine dodecanoyl -> H+ + Glycerophosphoethanolamine + ddca  (cytosol)

366. Lysophospholipase L2 (2-acylglycerophosphoethanolamine, n-C14:0) (rxn08839), EC 3.1.1.5
   H2O + 2-Acyl-sn-glycero-3-phosphoethanolamine tetradecanoyl -> H+ + Glycerophosphoethanolamine + Myristic acid  (cytosol)

367. Lysophospholipase L2 (2-acylglycerophosphoethanolamine, n-C14:1) (rxn08840), EC 3.1.1.5
   H2O + 2-Acyl-sn-glycero-3-phosphoethanolamine tetradec-7-enoyl -> H+ + Glycerophosphoethanolamine + tetradecenoate  (cytosol)

368. Lysophospholipase L2 (2-acylglycerophosphoethanolamine, n-C16:0) (rxn08841), EC 3.1.1.5
   H2O + 2-Acyl-sn-glycero-3-phosphoethanolamine (n-C16:0) -> H+ + Palmitate + Glycerophosphoethanolamine  (cytosol)

369. Lysophospholipase L2 (2-acylglycerophosphoethanolamine, n-C16:1) (rxn08842), EC 3.1.1.5
   H2O + 2-Acyl-sn-glycero-3-phosphoethanolamine hexadec-9-enoyl -> H+ + Glycerophosphoethanolamine + hexadecenoate  (cytosol)

370. Lysophospholipase L2 (2-acylglycerophosphoethanolamine, n-C18:0) (rxn08843), EC 3.1.1.5
   H2O + 2-Acyl-sn-glycero-3-phosphoethanolamine (n-C18:0) -> H+ + Glycerophosphoethanolamine + ocdca  (cytosol)

371. Lysophospholipase L2 (2-acylglycerophosphoethanolamine, n-C18:1) (rxn08844), EC 3.1.1.5
   H2O + 2-Acyl-sn-glycero-3-phosphoethanolamine octadec-11-enoyl -> H+ + Glycerophosphoethanolamine + octadecenoate  (cytosol)

372. Lysophospholipase L2 (2-acylglycerophosphoglycerol, n-C12:0) (rxn08845), EC 3.1.1.5
   H2O + 2-Acyl-sn-glycero-3-phosphoglycerol dodecanoyl -> H+ + ddca + Glycerophosphoglycerol  (cytosol)

373. Lysophospholipase L2 (2-acylglycerophosphoglycerol, n-C14:0) (rxn08846), EC 3.1.1.5
   H2O + 2-Acyl-sn-glycero-3-phosphoglycerol tetradecanoyl -> H+ + Glycerophosphoglycerol + Myristic acid  (cytosol)

374. Lysophospholipase L2 (2-acylglycerophosphoglycerol, n-C14:1) (rxn08847), EC 3.1.1.5
   H2O + 2-Acyl-sn-glycero-3-phosphoglycerol tetradec-7-enoyl -> H+ + Glycerophosphoglycerol + tetradecenoate  (cytosol)

375. Lysophospholipase L2 (2-acylglycerophosphoglycerol, n-C16:0) (rxn08848), EC 3.1.1.5
   H2O + 2-Acyl-sn-glycero-3-phosphoglycerol hexadecanoyl -> H+ + Palmitate + Glycerophosphoglycerol  (cytosol)

376. Lysophospholipase L2 (2-acylglycerophosphoglycerol, n-C16:1) (rxn08849), EC 3.1.1.5
   H2O + 2-Acyl-sn-glycero-3-phosphoglycerol hexadec-9-enoyl -> H+ + Glycerophosphoglycerol + hexadecenoate  (cytosol)

377. Lysophospholipase L2 (2-acylglycerophosphoglycerol, n-C18:0) (rxn08850), EC 3.1.1.5
   H2O + 2-Acyl-sn-glycero-3-phosphoglycerol octadecanoyl -> H+ + ocdca + Glycerophosphoglycerol  (cytosol)

378. Lysophospholipase L2 (2-acylglycerophosphoglycerol, n-C18:1) (rxn08851), EC 3.1.1.5
   H2O + 2-Acyl-sn-glycero-3-phosphoglycerol octadec-11-enoyl -> H+ + Glycerophosphoglycerol + octadecenoate  (cytosol)

379. Lysyl-tRNA synthetase (rxn08857), EC 6.1.1.6
   ATP + L-Lysine + H+ + tRNA(Lys) -> PPi + AMP + L-Lysine-tRNA (Lys)  (cytosol)

380. murein L,D-carboxypeptidase (murein5px4p) (periplasm) (rxn08926), EC 3.4.17.13
   H2O + two disacharide linked murein units, pentapeptide crosslinked tetrapeptide (A2pm->D-ala) (middle of chain) <-> Ala-Ala + two disacharide linked murein units, tripeptide crosslinked tetrapeptide (A2pm->D-ala) (middle of chain)  (cytosol)

381. murein L,D-carboxypeptidase (murein5p5p) (periplasm) (rxn08928), EC 3.4.17.13
   H2O + two linked disacharide pentapeptide murein units (uncrosslinked, middle of chain) <-> Ala-Ala + two linked disacharide pentapeptide and tripeptide murein units (uncrosslinked, middle of chain)  (cytosol)

382. 5'-nucleotidase (dIMP) (rxn09010), EC 3.1.3.5
   H2O + dIMP -> Phosphate + H+ + Deoxyinosine  (cytosol)

383. nucleoside-triphosphatase (dITP) (rxn09011), EC 3.6.1.15
   H2O + dITP -> Phosphate + H+ + dIDP  (cytosol)

384. nucleoside-triphosphatase (XTP) (rxn09012), EC 3.6.1.15
   H2O + XTP -> Phosphate + H+ + XDP  (cytosol)

385. Nucleoside triphosphate tripolyhydrolase (rxn09016), EC 3.1.5.1
   H2O + GTP -> H+ + Guanosine + Triphosphate  (cytosol)

386. polyphosphate kinase (rxn09176), EC 2.7.4.1
   ATP + Phosphate + H+ <-> ADP + PPi  (cytosol)

387. UDP-N-acetyl-D-glucosamine pyrophosphohydrolase (periplasm) (rxn09341), EC 3.6.1.45
   H2O + UDP-N-acetylglucosamine -> UMP + N-Acetyl-D-glucosamine1-phosphate  (cytosol)

388. UDPgalactose pyrophosphohydrolase (rxn09348), EC 3.6.1.45
   H2O + UDP-galactose -> UMP + D-Galactose 1-phosphate  (cytosol)

389. UDP-D-glucuronate pyrophosphohydrolase (periplasm) (rxn09355), EC 3.6.1.45
   H2O + UDPglucuronate -> UMP + D-Glucuronate 1-phosphate  (cytosol)

390. L-sorbitol dehydrogenase (L-sorbose-producing) (rxn09395), EC 1.1.1.14
   NADH + H+ + L-Sorbose -> NAD + D-Gulitol  (cytosol)

391. 1,4-alpha-glucan branching enzyme (rxn09399), EC 2.4.1.18
   Amylose <-> Glycogen  (cytosol)

392. cpd00155 phosphorylase (rxn05740), EC 2.4.1.1
   Phosphate + H+ + Glycogen <-> Glucose-1-phosphate + glycogen(n-1)  (cytosol)

393. glycogen phosphorylase (rxn10363), EC 2.4.1.1
   Phosphate + H+ + branching glycogen <-> Glucose-1-phosphate + glycogen(n-1)branch  (cytosol)

394. glycogen synthase (ADPGlc) (rxn08615), EC 2.4.1.21
   ADPglucose + glycogen(n-1) <-> ADP + Glycogen  (cytosol)

395. 1,4-alpha-glucan branching enzyme (glycogen -> bglycogen) (rxn08605), EC 2.4.1.18
   Glycogen <-> branching glycogen  (cytosol)

396. glycogen synthase (UDPGlc) (rxn09398), EC 2.4.1.11
   UDP-glucose + glycogen(n-1) <-> UDP + Glycogen  (cytosol)

397. glutamate-5-semialdehyde dehydrogenase (rxn09412), EC 1.2.1.41
   NADH + L-Glutamyl 5-phosphate <-> NAD + Phosphate + L-Glutamate5-semialdehyde  (cytosol)

398. fatty-acid--CoA ligase (n-C26:0), peroxisomal (rxn09445), EC 6.2.1.3
   ATP + CoA + H+ + hexacosanoate -> PPi + AMP + Hexacosanoyl-CoA  (cytosol)

399. fatty-acid--CoA ligase (n-C24:0), peroxisomal (rxn09446), EC 6.2.1.3
   ATP + CoA + H+ + tetracosanoate -> PPi + AMP + Lignoceroyl-CoA  (cytosol)

400. fatty-acid--CoA ligase (octadecynoate) (rxn09447), EC 6.2.1.3
   ATP + CoA + H+ + octadecynoate -> PPi + AMP + Octadecynoyl-CoA  (cytosol)

401. 3-hydroxyacyl-CoA dehydratase (3-hydroxyhexacosyl-CoA), peroxisomal (rxn09473), EC 4.2.1.17
   H2O + trans-Hexacos-2-enoyl-CoA <-> (S)-3-Hydroxyhexacosyl-CoA  (cytosol)

402. nucleoside-triphosphatase (dGTP) (rxn09516), EC 3.6.1.15
   H2O + dGTP -> Phosphate + H+ + dGDP  (cytosol)

403. biotin synthase (rxn09531), EC 2.8.1.6
   S + Dethiobiotin -> 2 H+ + BIOT  (cytosol)

404. 4-amino-5-hydroxymethyl-2-methylpyrimidine synthetase (rxn09633)
   AIR -> Phosphate + Glycolaldehyde + Toxopyrimidine  (cytosol)

405. dihydroxy-acid dehydratase (2,3-dihydroxy-3-methylpentanoate) (rxn09889), EC 4.2.1.9
   2,3-Dihydroxy-3-methylvalerate -> H2O + (R)-2-Oxo-3-methylpentanoate  (cytosol)

406. alpha-amylase (rxn09952), EC 3.2.1.1
   Starch <-> Dextrin  (cytosol)

407. alpha-N-arabinofuranosidase (rxn09988), EC 3.2.1.55
   2 H2O + Arabinan <-> 3 L-Arabinose  (cytosol)

408. Salicin 6-phosphate glucohydrolase (rxn09992), EC 3.2.1.86
   H2O + Salicin-6P -> D-glucose-6-phosphate + Saligenin  (cytosol)

409. xylan 1,4-beta-xylosidase (rxn09995), EC 3.2.1.37
   H2O + 1,4-beta-D-Xylan <-> Xylose  (cytosol)

410. fatty-acid--CoA ligase (Iso-C16:1) (rxn10019), EC 6.2.1.3
   ATP + CoA + Fatty acid (Iso-C16:1) -> PPi + AMP + Iso-C16:1 CoA  (cytosol)

411. fatty-acid--CoA ligase (anteiso-C17:1) (rxn10020), EC 6.2.1.3
   ATP + CoA + Fatty acid (Anteiso-C17:1) -> PPi + AMP + Anteiso-C17:1 CoA  (cytosol)

412. fatty-acid--CoA ligase (Iso-C17:1) (rxn10021), EC 6.2.1.3
   ATP + CoA + Fatty acid (Iso-C17:1) -> PPi + AMP + Iso-C17:1 CoA  (cytosol)

413. dCMP deaminase (CMP) (rxn10054), EC 3.5.4.12
   H2O + CMP + H+ -> NH3 + UMP  (cytosol)

414. NAD kinase (GTP) (rxn10056), EC 2.7.1.23
   NAD + GTP -> NADP + GDP  (cytosol)

415. NAD kinase (dGTP) (rxn10058), EC 2.7.1.23
   NAD + dGTP -> NADP + dGDP  (cytosol)

416. NAD kinase (dTTP) (rxn10060), EC 2.7.1.23
   NAD + TTP -> NADP + dTDP  (cytosol)

417. cob(I)alamin adenosyltransferase (rxn10091), EC 2.5.1.17
   H2O + ATP + Cbl <-> Phosphate + PPi + Calomide  (cytosol)

418. CDP-glycerol:poly(glycerophosphate) glycerophosphotransferase (rxn10192), EC 2.7.8.12
   45 CDPglycerol + N-Acetyl-beta-D-mannosaminyl-1,4-N-acetyl-D- glucosaminyldiphosphoundecaprenol -> 45 CMP + Prenol-45n teichoic acid  (cytosol)

419. Poly(glycerol-phosphate) alpha-glucosyltransferase (rxn10193), EC 2.4.1.52
   45 UDP-glucose + Prenol-45n teichoic acid -> 45 UDP + Prenol-45n teichoic acid-glucose substituted  (cytosol)

420. Teichoic acid (unsubstituted) export (rxn10194), EC 3.6.3.40
   Prenol-45n teichoic acid + Peptidoglycan polymer (n-1 subunits) -> Undecaprenylphosphate + glycerol teichoic acid (n=45), linked, unsubstituted  (cytosol)

421. Teichoic acid (D-alanine substituted) export (rxn10196), EC 3.6.3.40
   Prenol-45n teichoic acid-alanine substituted + Peptidoglycan polymer (n-1 subunits) -> Undecaprenylphosphate + glycerol teichoic acid (n=45), linked, D-ala substituted  (cytosol)

422. isoheptadecanoyl-Diacylglycerol kinase (rxn10253), EC 2.7.1.107
   ATP + 1,2-Diisoheptadecanoyl-sn-glycerol -> ADP + 1,2-diisoheptadecanoyl-sn-glycerol 3-phosphate  (cytosol)

423. anteisoheptadecanoyl-Diacylglycerol kinase (rxn10254), EC 2.7.1.107
   ATP + 1,2-Dianteisoheptadecanoyl-sn-glycerol -> ADP + 1,2-dianteisoheptadecanoyl-sn-glycerol 3-phosphate  (cytosol)

424. isotetradecanoyl-Diacylglycerol kinase (rxn10255), EC 2.7.1.107
   ATP + 1,2-Diisotetradecanoyl-sn-glycerol -> ADP + 1,2-diisotetradecanoyl-sn-glycerol 3-phosphate  (cytosol)

425. isopentadecanoyl-Diacylglycerol kinase (rxn10256), EC 2.7.1.107
   ATP + 1,2-Diisopentadecanoyl-sn-glycerol -> ADP + 1,2-diisopentadecanoyl-sn-glycerol 3-phosphate  (cytosol)

426. anteisopentadecanoyl-Diacylglycerol kinase (rxn10257), EC 2.7.1.107
   ATP + 1,2-Dianteisopentadecanoyl-sn-glycerol -> ADP + 1,2-dianteisopentadecanoyl-sn-glycerol 3-phosphate  (cytosol)

427. isohexadecanoyl-Diacylglycerol kinase (rxn10258), EC 2.7.1.107
   ATP + 1,2-Diisohexadecanoyl-sn-glycerol -> ADP + 1,2-diisohexadecanoyl-sn-glycerol 3-phosphate  (cytosol)

428. palmitoyl-lipoteichoic acid synthesis (n=24), linked, unsubstituted (rxn10289), EC 2.7.8.12
   24 CDPglycerol + Diglucosyl-1,2 dipalmitoylglycerol -> 24 CMP + Palmitoyllipoteichoic acid (n=24), linked, unsubstituted  (cytosol)

429. palmitoyl-lipoteichoic acid synthesis (n=24), linked, glucose substituted (rxn10298), EC 2.4.1.52
   24 UDP-glucose + Palmitoyllipoteichoic acid (n=24), linked, unsubstituted -> 24 UDP + Palmitoyllipoteichoic acid (n=24), linked, glucose substituted  (cytosol)

430. myristoyl-lipoteichoic acid synthesis (n=24), linked, unsubstituted (rxn10290), EC 2.7.8.12
   24 CDPglycerol + Diglucosyl-1,2 dimyristoylglycerol -> 24 CMP + Myristoyllipoteichoic acid (n=24), linked, unsubstituted  (cytosol)

431. myristoyl-lipoteichoic acid synthesis (n=24), linked, glucose substituted (rxn10299), EC 2.4.1.52
   24 UDP-glucose + Myristoyllipoteichoic acid (n=24), linked, unsubstituted -> 24 UDP + Myristoyllipoteichoic acid (n=24), linked, glucose substituted  (cytosol)

432. stearoyl-lipoteichoic acid synthesis (n=24), linked, unsubstituted (rxn10291), EC 2.7.8.12
   24 CDPglycerol + Diglucosyl-1,2 distearoylglycerol -> 24 CMP + Stearoyllipoteichoic acid (n=24), linked, unsubstituted  (cytosol)

433. stearoyl-lipoteichoic acid synthesis (n=24), linked, glucose substituted (rxn10300), EC 2.4.1.52
   24 UDP-glucose + Stearoyllipoteichoic acid (n=24), linked, unsubstituted -> 24 UDP + Stearoyllipoteichoic acid (n=24), linked, glucose substituted  (cytosol)

434. isoheptadecanoyl-lipoteichoic acid synthesis (n=24), linked, unsubstituted (rxn10292), EC 2.7.8.12
   24 CDPglycerol + Diglucosyl-1,2 diisoheptadecanoylglycerol -> 24 CMP + Isoheptadecanoyllipoteichoic acid (n=24), linked, unsubstituted  (cytosol)

435. isoheptadecanoyl-lipoteichoic acid synthesis (n=24), linked, glucose substituted (rxn10301), EC 2.4.1.52
   24 UDP-glucose + Isoheptadecanoyllipoteichoic acid (n=24), linked, unsubstituted -> 24 UDP + Isoheptadecanoyllipoteichoic acid (n=24), linked, glucose substituted  (cytosol)

436. anteisoheptadecanoyl-lipoteichoic acid synthesis (n=24), linked, unsubstituted (rxn10293), EC 2.7.8.12
   24 CDPglycerol + Diglucosyl-1,2 dianteisoheptadecanoylglycerol -> 24 CMP + Anteisoheptadecanoyllipoteichoic acid (n=24), linked, unsubstituted  (cytosol)

437. anteisoheptadecanoyl-lipoteichoic acid synthesis (n=24), linked, glucose substituted (rxn10302), EC 2.4.1.52
   24 UDP-glucose + Anteisoheptadecanoyllipoteichoic acid (n=24), linked, unsubstituted -> 24 UDP + Anteisoheptadecanoyllipoteichoic acid (n=24), linked, glucose substituted  (cytosol)

438. isotetradecanoyl-lipoteichoic acid synthesis (n=24), linked, unsubstituted (rxn10294), EC 2.7.8.12
   24 CDPglycerol + Diglucosyl-1,2 diisotetradecanoylglycerol -> 24 CMP + Isotetradecanoyllipoteichoic acid (n=24), linked, unsubstituted  (cytosol)

439. isotetradecanoyl-lipoteichoic acid synthesis (n=24), linked, glucose substituted (rxn10303), EC 2.4.1.52
   24 UDP-glucose + Isotetradecanoyllipoteichoic acid (n=24), linked, unsubstituted -> 24 UDP + Isotetradecanoyllipoteichoic acid (n=24), linked, glucose substituted  (cytosol)

440. isopentadecanoyl-lipoteichoic acid synthesis (n=24), linked, unsubstituted (rxn10295), EC 2.7.8.12
   24 CDPglycerol + Diglucosyl-1,2 diisopentadecanoylglycerol -> 24 CMP + Isopentadecanoyllipoteichoic acid (n=24), linked, unsubstituted  (cytosol)

441. isopentadecanoyl-lipoteichoic acid synthesis (n=24), linked, glucose substituted (rxn10304), EC 2.4.1.52
   24 UDP-glucose + Isopentadecanoyllipoteichoic acid (n=24), linked, unsubstituted -> 24 UDP + Isopentadecanoyllipoteichoic acid (n=24), linked, glucose substituted  (cytosol)

442. anteisopentadecanoyl-lipoteichoic acid synthesis (n=24), linked, unsubstituted (rxn10296), EC 2.7.8.12
   24 CDPglycerol + Diglucosyl-1,2 dianteisopentadecanoylglycerol -> 24 CMP + Anteisopentadecanoyllipoteichoic acid (n=24), linked, unsubstituted  (cytosol)

443. anteisopentadecanoyl-lipoteichoic acid synthesis (n=24), linked, glucose substituted (rxn10305), EC 2.4.1.52
   24 UDP-glucose + Anteisopentadecanoyllipoteichoic acid (n=24), linked, unsubstituted -> 24 UDP + Anteisopentadecanoyllipoteichoic acid (n=24), linked, glucose substituted  (cytosol)

444. isohexadecanoyl-lipoteichoic acid synthesis (n=24), linked, unsubstituted (rxn10297), EC 2.7.8.12
   24 CDPglycerol + Diglucosyl-1,2 diisohexadecanoylglycerol -> 24 CMP + Isohexadecanoyllipoteichoic acid (n=24), linked, unsubstituted  (cytosol)

445. isohexadecanoyl-lipoteichoic acid synthesis (n=24), linked, glucose substituted (rxn10306), EC 2.4.1.52
   24 UDP-glucose + Isohexadecanoyllipoteichoic acid (n=24), linked, unsubstituted -> 24 UDP + Isohexadecanoyllipoteichoic acid (n=24), linked, glucose substituted  (cytosol)

446. fatty-acid--CoA ligase (Iso-C14:0) (rxn10404), EC 6.2.1.3
   ATP + CoA + H+ + fa1 -> PPi + AMP + Iso-C14:0 CoA  (cytosol)

447. fatty-acid--CoA ligase (anteiso-C15:0) (rxn10405), EC 6.2.1.3
   ATP + CoA + H+ + fa4 -> PPi + AMP + Anteiso-C15:0 CoA  (cytosol)

448. fatty-acid--CoA ligase (Iso-C15:0) (rxn10406), EC 6.2.1.3
   ATP + CoA + H+ + fa3 -> PPi + AMP + Iso-C15:0 CoA  (cytosol)

449. fatty-acid--CoA ligase (Iso-C16:0) (rxn10407), EC 6.2.1.3
   ATP + CoA + H+ + fa6 -> PPi + AMP + Iso-C16:0 CoA  (cytosol)

450. fatty-acid--CoA ligase (anteiso-C17:0) (rxn10408), EC 6.2.1.3
   ATP + CoA + H+ + fa12 -> PPi + AMP + Anteiso-C17:0 CoA  (cytosol)

451. fatty-acid--CoA ligase (Iso-C17:0) (rxn10409), EC 6.2.1.3
   ATP + CoA + H+ + fa11 -> PPi + AMP + Iso-C17:0 CoA  (cytosol)

452. S-Adenosyl-L-methionine:tRNA (uracil-5-)-methyltransferase (rxn11547), EC 2.1.1.35
   S-Adenosyl-L-methionine + tRNA uridine -> S-Adenosyl-homocysteine + H+ + tRNA containing thymine  (cytosol)

453. S-Adenosyl-L-methionine:tRNA (guanine-N1-)-methyltransferase (rxn11548), EC 2.1.1.31
   S-Adenosyl-L-methionine + tRNA guanine -> S-Adenosyl-homocysteine + H+ + tRNA containing N1-methylguanine  (cytosol)

454. S-Adenosyl-L-methionine:tRNA (guanine-N7-)-methyltransferase (rxn11550), EC 2.1.1.33
   S-Adenosyl-L-methionine + tRNA guanine -> S-Adenosyl-homocysteine + tRNA containing N7-methylguanine  (cytosol)

455. rxn11599, EC 3.5.2.6
   H2O + Penicillin G -> H+ + Benzylpenicilloic acid  (cytosol)

456. 4-(phosphonooxy)threonine:NAD oxidoreductase (rxn11663), EC 1.1.1.262
   NAD + 4-(Phosphonooxy)-threonine <-> NADH + CO2 + 3-Amino-2-oxopropyl phosphate  (cytosol)

457. S-Adenosyl-L-methionine:tRNA (uracil-5-)-methyltransferase (rxn11951), EC 2.1.1.35
   S-Adenosyl-L-methionine + tRNA UpsiC -> S-Adenosyl-homocysteine + H+ + tRNA TpsiC  (cytosol)

458. ferrochelatase (rxn12218)
   Fe2+ + Protoporphyrin <-> Heme + 2 H+  (cytosol)

459. adenine phosphoribosyltransferase (rxn12778), EC 2.4.2.7
   PPi + AICAR <-> PRPP + C04051  (cytosol)

460. 3-Hydroxybutyryl-CoA-hydratase (rxn13420)
   H2O + Crotonyl-CoA <-> 3-Hydroxybutyryl-CoA  (cytosol)

461. 3-Hydroxybutyryl-CoA-reductase (rxn13421)
   NAD + 3-Hydroxybutyryl-CoA <-> NADH + H+ + Acetoacetyl-CoA  (cytosol)

462. ferredoxin-NADP reductase (rxn13705), EC 1.18.1.2
   NADP + H+ + ferrodoxin (reduced form 4:2) <-> NADPH + ferrodoxin (oxidized form 4:2)  (cytosol)

463. proline oxidase (rxn13741), EC 1.5.1.2
   L-Proline + Ubiquinone-8 -> H+ + 1-Pyrroline-5-carboxylate + Ubiquinol-8  (cytosol)

464. Spermidine dehydrogenase (rxn13906)
   4-Aminobutanal + 1,3-Propanediamine + FADH2 -> H2O + FAD + Spermidine  (cytosol)

465. Peptidoglycan subunit synthesis (rxn13936)
   2 Undecaprenyl-diphospho-N-acetylmuramoyl--N-acetylglucosamine-L-ala-D-glu-meso-2-6-diaminopimeloyl-D-ala-D-ala -> 2 H+ + 2 Bactoprenyl diphosphate + two linked disacharide pentapeptide murein units (uncrosslinked, middle of chain)  (cytosol)

466. ATP:N-acetyl-D-hexosamine 1-phosphotransferase (rxn14093), EC 2.7.1.162
   ATP + N-Acetyl-D-hexosamine <-> ADP + N-Acetyl-alpha-D-hexosamine 1-phosphate  (cytosol)

467. [enzyme]-S-sulfanylcysteine:tRNA-uridine sulfurtransferase(ATP-hydrolysing) (rxn14132), EC 2.8.1.4
   ATP + tRNA uridine + C15812 <-> PPi + AMP + C15811 + tRNA containing s2U  (cytosol)

468. GDP-mannose: D-fructose-6-phosphate 2-alpha-D-mannosyltransferase (rxn14357), EC 2.4.1.246
   GDP + Mannosylfructose 6-phosphate -> D-fructose-6-phosphate + GDP-mannose  (cytosol)

469. Glycolipid 1,3-alpha-D-mannosyltransferase, Golgi apparatus (rxn09507), EC 2.4.1.132
   GDP-mannose + Man-beta1->4GlcNAc-beta1->4GlcNAc-PP-Dol <-> GDP + alpha-D-mannosyl-beta-D-mannosyl-diacylchitobiosyldiphosphodolichol  (cytosol)

470. ATP:[protein]-L-tyrosine O-phosphotransferase (receptor-type) (rxn06181), EC 2.7.10.1, 2.7.10.2, 2.7.12.1, 2.7.12.2
   ATP + Protein tyrosine -> ADP + Protein tyrosine phosphate  (cytosol)

471. Protein-tyrosine-phosphate phosphohydrolase (rxn06182), EC 3.1.3.48
   H2O + Protein tyrosine phosphate -> Phosphate + H+ + Protein tyrosine  (cytosol)

472. Alditol:NAD+ 1-oxidoreductase (rxn06252), EC 1.1.1.21
   NADH + H+ + Aldose -> NAD + Alditol  (cytosol)

473. Alditol:NADP+ 1-oxidoreductase (rxn06253), EC 1.1.1.21
   NADP + Alditol <-> NADPH + H+ + Aldose  (cytosol)